Organism: Linderina pennispora. Proteins placed by automatic annotation (unreviewed entries).

Sub-pathway: L-homoserine from L-aspartate
Step 2 of 3: aspartate-semialdehyde dehydrogenase (EC 1.2.1.11). Genes: DL89DRAFT_82915 (A0A1Y1WH21)
  L-aspartate 4-semialdehyde + phosphate + NADP(+) = 4-phospho-L-aspartate + NADPH + H(+) [RHEA:24284]
Step 3 of 3: homoserine dehydrogenase (EC 1.1.1.3). Genes: DL89DRAFT_295162 (A0A1Y1W0G6)
  L-homoserine + NADP(+) = L-aspartate 4-semialdehyde + NADPH + H(+) [RHEA:15761]

Sub-pathway: L-methionine from L-homocysteine (MetH route)
Step 1 of 1: methionine synthase (EC 2.1.1.13). Genes: DL89DRAFT_323060 (A0A1Y1W8L1)
  (6S)-5-methyl-5,6,7,8-tetrahydrofolate + L-homocysteine = (6S)-5,6,7,8-tetrahydrofolate + L-methionine [RHEA:11172]

Not placed at a step:
Other members. Genes: DL89DRAFT_264532 (A0A1Y1WMC9)

Pathway: L-methionine biosynthesis via de novo pathway (amino-acid biosynthesis) in Linderina pennispora.
